Phosphatidylglycerol biosynthesis in Komagataella phaffii GS115

Class: Phospholipid metabolism. Proteins placed by automatic annotation (unreviewed entries).

Sub-pathway: phosphatidylglycerol from CDP-diacylglycerol
Step 1 of 2: CDP-diacylglycerol--glycerol-3-phosphate 1-phosphatidyltransferase (EC 2.7.8.5). Genes: PAS_chr1-3_0238 (C4QVM7)
  a CDP-1,2-diacyl-sn-glycerol + sn-glycerol 3-phosphate = a 1,2-diacyl-sn-glycero-3-phospho-(1'-sn-glycero-3'-phosphate) + CMP + H(+) [RHEA:12593]
